MapMan bin: RNA processing > organelle machinery > RNA modification > C-to-U RNA editing > PPR-type RNA editing factor activities > RNA editing factor (ECD1)
Species: Davidia involucrata
Database: MapMan bin assignment (PLAZA 5.0)
Identifier: 16.11.3.3.4.55
Parent bin: RNA processing > organelle machinery > RNA modification > C-to-U RNA editing > PPR-type RNA editing factor activities

Genes assigned to this bin (1):
- Dinv35320
